Photosynthesis > photophosphorylation > photosystem II > PS-II complex > component PsbZ
Oryza sativa Japonica Group, MapMan bin assignment (MapMan store resource 541)

Identifier: 1.1.1.2.14
Parent bin: Photosynthesis > photophosphorylation > photosystem II > PS-II complex

Genes assigned to this bin (5):
- LOC_Os01g58038
- LOC_Os02g24628
- LOC_Os04g16876
- LOC_Os10g21214
- p12194|psbz_orysj
